Organism: Elaeis guineensis
Source: MapMan bin assignment (PLAZA 5.0)

Genes assigned to this bin (1):
- p5.00_sc00256_p0005

MapMan bin: Nutrient uptake > nitrogen assimilation > nitrate uptake system > regulatory factor (NRT3)
Identifier: 25.1.2.6
Parent bin: Nutrient uptake > nitrogen assimilation > nitrate uptake system
